Pathway: Base excision repair - Harmonia axyridis (harlequin ladybird)
KEGG pathway haxr03410
Organism: Harmonia axyridis (harlequin ladybird) (Eukaryotes > Animals > Insects > Coleoptera)
Derived from the reference map by orthology, which does not show that the pathway is active here.
Only part of this genome's gene assignments is listed here.
Class: Genetic Information Processing > Replication and repair

Genes:
* DNApol-epsilon255 (123670723): DNA polymerase epsilon subunit 1 [K02324; EC 2.7.7.7]
* DNApol-epsilon58 (123688885): DNA polymerase epsilon subunit 2 [K02325; EC 2.7.7.7]
* Chrac-14 (123685005): DNA polymerase epsilon subunit 3 [K02326; EC 2.7.7.7]
* PolD1 (123685103): DNA polymerase delta subunit 1 [K02327; EC 2.7.7.7]
* PolD2 (123679921): DNA polymerase delta subunit 2 [K02328]
* 123675549: DNA polymerase beta [K02330; EC 2.7.7.7, 4.2.99.-]
* tam (123685252): DNA polymerase gamma 1 [K02332; EC 2.7.7.7]
* DNApol-gamma35 (123683422): DNA polymerase gamma 2 [K02333]
* PolE4 (123680446): DNA polymerase epsilon subunit 4 [K03506; EC 2.7.7.7]
* 123675757: DNA-3-methyladenine glycosylase [K03652; EC 3.2.2.21]
* Ogg1 (123671194): N-glycosylase/DNA lyase [K03660; EC 3.2.2.-, 4.2.99.18]
* Fen1 (123688647): flap endonuclease-1 [K04799; EC 3.1.-.-]
* PCNA (123688665): proliferating cell nuclear antigen [K04802]
* PNKP (123682474): bifunctional polynucleotide phosphatase/kinase [K08073; EC 3.1.3.32, 2.7.1.78]
* DNAlig1 (123672987): DNA ligase 1 [K10747; EC 6.5.1.1, 6.5.1.6, 6.5.1.7]
* Gnf1 (123679204): replication factor C subunit 1 [K10754]
* Nthl1 (123682202): endonuclease III [K10773; EC 3.2.2.-, 4.2.99.18]
* DNAlig3 (123682165): DNA ligase 3 [K10776; EC 6.5.1.1]
* 123682867: single-strand selective monofunctional uracil DNA glycosylase [K10800; EC 3.2.2.-]
* Dsp1 (123684236): high mobility group protein B1 [K10802]
* XRCC1 (123684402): DNA-repair protein XRCC1 [K10803]
* gkt (123684211): tyrosyl-DNA phosphodiesterase 1 [K10862; EC 3.1.4.-]
* 123671068: aprataxin [K10863; EC 3.6.1.70, 3.6.1.71, 3.6.1.72]
* 123689058: ADP-ribose glycohydrolase ARH3-like [K11687; EC 3.2.1.143]
* Tdg (123686203): thymine-DNA glycosylase [K20813; EC 3.2.2.29]
* Parp1 (123672006): poly [ADP-ribose] polymerase 1 [K24070; EC 2.4.2.30]
